Myo-inositol biosynthesis in Frankliniella occidentalis

Class: Polyol metabolism. Proteins placed by automatic annotation (unreviewed entries).

Sub-pathway: myo-inositol from D-glucose 6-phosphate
Step 2 of 2: inositol-phosphate phosphatase (EC 3.1.3.25). Genes: LOC113212027 (A0A6J1T442), LOC113215468 (A0A6J1TBF8)
  a myo-inositol phosphate + H2O = myo-inositol + phosphate [RHEA:24056]
